# Oxidative phosphorylation - Rhizobium acidisoli
KEGG pathway rad00190
Organism: Rhizobium acidisoli (Prokaryotes > Bacteria > Alphaproteobacteria > Rhizobium)
Projected from a reference pathway through KEGG orthologs, so not all of it need apply to this organism.
Class: Metabolism > Energy metabolism

## Reactions
* Succinate + Quinone => Fumarate + Hydroquinone. Quinone + Succinate <=> Hydroquinone + Fumarate (R02164, EC 1.3.5.1). Catalysed by succinate dehydrogenase flavoprotein subunit: CO657_18890; succinate dehydrogenase iron-sulfur subunit: CO657_18880; succinate dehydrogenase cytochrome b subunit: sdhC (CO657_18900); succinate dehydrogenase membrane anchor subunit: sdhD (CO657_36490), sdhD (CO657_18895).
* Ubiquinone + NADH + H+ => Ubiquinol + NAD+. Ubiquinone + NADH + H+ + 4 H+ <=> Ubiquinol + NAD+ + 4 H+ (R11945, EC 7.1.1.2). Catalysed by NADH-quinone oxidoreductase subunit A: CO657_06330; NADH-quinone oxidoreductase subunit B: CO657_06335; NADH-quinone oxidoreductase subunit C: CO657_06340; NADH-quinone oxidoreductase subunit D: CO657_06350, CO657_32860; NADH-quinone oxidoreductase subunit E: CO657_06360, CO657_06370; NADH-quinone oxidoreductase subunit F: nuoF (CO657_06365); NADH-quinone oxidoreductase subunit G: CO657_06375; NADH-quinone oxidoreductase subunit H: nuoH (CO657_06380); NADH-quinone oxidoreductase subunit I: nuoI (CO657_06385); NADH-quinone oxidoreductase subunit J: CO657_06390; NADH-quinone oxidoreductase subunit K: nuoK (CO657_06395); NADH-quinone oxidoreductase subunit L: CO657_06400; NADH-quinone oxidoreductase subunit M: CO657_06405; NADH-quinone oxidoreductase subunit N: nuoN (CO657_06410).

## Other genes on the map
* CO657_12670: NAD(P)/FAD-dependent oxidoreductase [K03885; EC 1.6.5.9]
* CO657_24390: NAD(P)/FAD-dependent oxidoreductase [K03885; EC 1.6.5.9]
* petA (CO657_14205): ubiquinol-cytochrome c reductase iron-sulfur subunit [K00411; EC 7.1.1.8]
* CO657_14200: cytochrome b [K00412]
* CO657_14195: cytochrome c1 [K00413]
* cyoD (CO657_31875): cytochrome o ubiquinol oxidase subunit IV [K02300]
* CO657_11870: cytochrome C oxidase subunit IV [K02277; EC 7.1.1.9]
* CO657_11875: bb3-type cytochrome oxidase subunit IV [K02276; EC 7.1.1.9]
* CO657_11880: cytochrome-c oxidase [K02276; EC 7.1.1.9]
* CO657_11885: cytochrome c oxidase subunit I [K02274; EC 7.1.1.9]
* ctaD (CO657_35685): cytochrome c oxidase subunit I [K15408; EC 7.1.1.9]
* coxB (CO657_35690): cytochrome c oxidase subunit II [K02275; EC 7.1.1.9]
* CO657_11890: cytochrome c oxidase subunit II [K02275; EC 7.1.1.9]
* CO657_31505: cytochrome C oxidase subunit II [K02275; EC 7.1.1.9]
* CO657_06170: heme A synthase [K02259; EC 1.17.99.9]
* ccoN (CO657_25485): cytochrome-c oxidase, cbb3-type subunit I [K00404; EC 7.1.1.9]
* ccoO (CO657_25480): cytochrome-c oxidase, cbb3-type subunit II [K00405]
* CO657_25475: cbb3-type cytochrome c oxidase subunit 3 [K00407]
* CO657_35695: cytochrome C [K00406]
* ccoP (CO657_25470): cytochrome-c oxidase, cbb3-type subunit III [K00406]
* cyoC (CO657_31870): cytochrome o ubiquinol oxidase subunit III [K02299]
* cyoB (CO657_31865): cytochrome o ubiquinol oxidase subunit I [K02298; EC 7.1.1.3]
* cyoA (CO657_31860): ubiquinol oxidase subunit II [K02297; EC 7.1.1.3]
* CO657_33550: cytochrome bd-I ubiquinol oxidase subunit CydA [K00425; EC 7.1.1.7]
* cydB (CO657_33555): cytochrome d ubiquinol oxidase subunit II [K00426; EC 7.1.1.7]
* cydX (CO657_33560): cytochrome bd-I oxidase subunit CydX [K00424; EC 7.1.1.7]
* CO657_35670: c-type cytochrome [K08738]
* CO657_11895: cytochrome c family protein [K08738]
* CO657_21065: cytochrome c family protein [K08738]
* CO657_18750: F0F1 ATP synthase subunit alpha [K02111; EC 7.1.2.2, 7.2.2.1]
* atpD (CO657_18740): F0F1 ATP synthase subunit beta [K02112; EC 7.1.2.2, 7.2.2.1]
* CO657_18745: F0F1 ATP synthase subunit gamma [K02115]
* CO657_18755: F0F1 ATP synthase subunit delta [K02113]
* CO657_18730: F0F1 ATP synthase subunit epsilon [K02114]
* CO657_02650: F0F1 ATP synthase subunit A [K02108]
* CO657_02660: F0F1 ATP synthase subunit B [K02109]
* CO657_02665: F0F1 ATP synthase subunit B [K02109]
* CO657_02655: F0F1 ATP synthase subunit C [K02110]
* CO657_18980: inorganic diphosphatase [K01507; EC 3.6.1.1]
* CO657_05820: RNA degradosome polyphosphate kinase [K00937; EC 2.7.4.1]
* ppk2 (CO657_34665): polyphosphate kinase 2 [K22468; EC 2.7.4.34]
* ppk2 (CO657_00840): polyphosphate kinase 2 [K22468; EC 2.7.4.34]
* ppk2 (CO657_20840): polyphosphate kinase 2 [K22468; EC 2.7.4.34]

## Modules complete in this genome
* Cytochrome c oxidase, cbb3-type (M00156)
* Cytochrome bd ubiquinol oxidase (M00153)
* NADH:quinone oxidoreductase, prokaryotes (M00144)
* Succinate dehydrogenase, prokaryotes (M00149)
* Cytochrome bc1 complex respiratory unit (M00151)
* Cytochrome c oxidase, prokaryotes (M00155)
* Cytochrome o ubiquinol oxidase (M00417)
* F-type ATPase, prokaryotes and chloroplasts (M00157)
